Selenocysteinyl-tRNA(Sec) biosynthesis in Enterococcus saccharolyticus subsp. saccharolyticus ATCC 43076

Class: Aminoacyl-tRNA biosynthesis. Proteins placed by automatic annotation (unreviewed entries).

Sub-pathway: L-seryl-tRNA(Sec) from L-serine and tRNA(Sec)
Step 1 of 1: serine--tRNA ligase (EC 6.1.1.11). Genes: serS (OMQ_02260, S0NMZ4)
  tRNA(Sec) + L-serine + ATP = L-seryl-tRNA(Sec) + AMP + diphosphate + H(+) [RHEA:42580]
  tRNA(Ser) + L-serine + ATP = L-seryl-tRNA(Ser) + AMP + diphosphate + H(+) [RHEA:12292]
